Tryptophan metabolism in butyrate-producing bacterium SS3/4
Subsystem of Path2Models BMID000000142794, a genome-scale metabolic model of butyrate-producing bacterium SS3/4. It holds 3 reactions and 5 genes.
The model assigns no subsystems; reactions are grouped by the KEGG pathway of their KEGG reaction, so a group may be only a fragment of its pathway. Arrows are two-way because the pipeline did not curate directions.

1. Acetyl-CoA:acetyl-CoA C-acetyltransferase, EC 2.3.1.16, 2.3.1.9
   CoA + acetoacetyl-CoA(4-) <=> 2 acetyl-CoA(4-)  (intracellular)
   Genes: CK3_17840 or CK3_18910

2. (S)-3-Hydroxybutanoyl-CoA:NAD+ oxidoreductase, EC 1.1.1.157, 1.1.1.211, 1.1.1.35
   H(+) + NADH(2-) + acetoacetyl-CoA(4-) <=> (S)-3-hydroxybutanoyl-CoA(4-) + NAD(+)  (intracellular)
   Genes: CK3_17850 or CK3_18890

3. (S)-3-Hydroxybutanoyl-CoA hydro-lyase, EC 4.2.1.-, 4.2.1.116, 4.2.1.17, 4.2.1.55
   H2O + crotonoyl-CoA(4-) <=> (S)-3-hydroxybutanoyl-CoA(4-)  (intracellular)
   Genes: CK3_18900